Target: CNTN4
Organism: Homo sapiens
Evidence: text mining, prediction, high-throughput screens or automatic expansion of pathway diagrams; not curated as such by hand
Identifier: Q8IWV2
Protein name: Contactin-4

Text-mined or predicted regulation:
- Transcription factors without a cited paper, each regulates transcription of CNTN4: AHR, AR, ARNT, BATF, EOMES, FOXA1, FOXA2, FOXP1, GABPA, GATA2, GTF2B, HIF1A, IRF4, MAFB, MAFF, MAFG, MAFK, NANOG, NCOA3, NME2, ONECUT1, PAX8, PDX1, POU4F2, RUNX3, SIX2, SOX11, TCF7, TERF1, TP73, XBP1 [ReMap, DoRothEA confidence D]; CEBPA, CTCF, EGR1, PRDM14, STAT1, TFAP2C [PAZAR, DoRothEA confidence D]; HOXB13 [HOCOMOCO, JASPAR, ReMap, DoRothEA confidence C]; SOX2 [PAZAR, ReMap, DoRothEA confidence B]; SPIB [JASPAR, ReMap, DoRothEA confidence C]